Protein glycosylation in Oceanodroma tethys

Class: Protein modification. Proteins placed by automatic annotation (unreviewed entries).

Member: alpha-1,3-mannosyl-glycoprotein 2-beta-N-acetylglucosaminyltransferase (EC 2.4.1.101). Genes: Mgat1 (HYDTET_R15071, A0A7K9LXV7)
  N(4)-(alpha-D-Man-(1->3)-[alpha-D-Man-(1->3)-[alpha-D-Man-(1->6)]-alpha-D-Man-(1->6)]-beta-D-Man-(1->4)-beta-D-GlcNAc-(1->4)-beta-D-GlcNAc)-L-asparaginyl-[protein] (N-glucan mannose isomer 5A1,2) + UDP-N-acetyl-alpha-D-glucosamine = N(4)-{beta-D-GlcNAc-(1->2)-alpha-D-Man-(1->3)-[alpha-D-Man-(1->3)-[alpha-D-Man-(1->6)]-alpha-D-Man-(1->6)]-beta-D-Man-(1->4)-beta-D-GlcNAc-(1->4)-beta-D-GlcNAc}-L-asparaginyl-[protein] + UDP + H(+) [RHEA:11456]
Member: D-ribitol-5-phosphate cytidylyltransferase (EC 2.7.7.40). Genes: Ispd (HYDTET_R14393, A0A7K9M9D9)
  D-ribitol 5-phosphate + CTP + H(+) = CDP-L-ribitol + diphosphate [RHEA:12456]
  D-ribose 5-phosphate + CTP + H(+) = CDP-D-ribose + diphosphate [RHEA:53872]
  D-ribulose 5-phosphate + CTP + H(+) = CDP-D-ribulose + diphosphate [RHEA:53612]
Member: alpha-1,6-mannosyl-glycoprotein 2-beta-N-acetylglucosaminyltransferase (EC 2.4.1.143). Genes: Mgat2 (HYDTET_R15025, A0A7K9MLW4)
  an N(4)-{beta-D-GlcNAc-(1->2)-alpha-D-Man-(1->3)-[alpha-D-Man-(1->6)]-beta-D-Man-(1->4)-beta-D-GlcNAc-(1->4)-beta-D-GlcNAc}-L-asparaginyl-[protein] + UDP-N-acetyl-alpha-D-glucosamine = N(4)-{beta-D-GlcNAc-(1->2)-alpha-D-Man-(1->3)-[beta-D-GlcNAc-(1->2)-alpha-D-Man-(1->6)]-beta-D-Man-(1->4)-beta-D-GlcNAc-(1->4)-beta-D-GlcNAc}-L-asparaginyl-[protein] + UDP + H(+) [RHEA:12941]
Member: glycoprotein 6-alpha-L-fucosyltransferase (EC 2.4.1.68). Genes: Fut8 (HYDTET_R05954, A0A7K9MQL2)
  N(4)-{beta-D-GlcNAc-(1->2)-alpha-D-Man-(1->3)-[beta-D-GlcNAc-(1->2)-alpha-D-Man-(1->6)]-beta-D-Man-(1->4)-beta-D-GlcNAc-(1->4)-beta-D-GlcNAc}-L-asparaginyl-[protein] + GDP-beta-L-fucose = an N(4)-{beta-D-GlcNAc-(1->2)-alpha-D-Man-(1->3)-[beta-D-GlcNAc-(1->2)-alpha-D-Man-(1->6)]-beta-D-Man-(1->4)-beta-D-GlcNAc-(1->4)-[alpha-L-Fuc-(1->6)]-beta-D-GlcNAc}-L-asparaginyl-[protein] + GDP + H(+) [RHEA:12985]
Member: dolichyldiphosphatase (EC 3.6.1.43). Genes: Dolpp1 (HYDTET_R03177, A0A7K9MG19)
  a di-trans,poly-cis-dolichyl diphosphate + H2O = a di-trans,poly-cis-dolichyl phosphate + phosphate + H(+) [RHEA:14385]
Member: xylosylprotein 4-beta-galactosyltransferase (EC 2.4.1.133). Genes: B4galt7 (HYDTET_R02026, A0A7K9MBP0)
  3-O-(beta-D-xylosyl)-L-seryl-[protein] + UDP-alpha-D-galactose = 3-O-(beta-D-galactosyl-(1->4)-beta-D-xylosyl)-L-seryl-[protein] + UDP + H(+) [RHEA:15297]
Member: N-acetylgalactosaminide beta-1,3-galactosyltransferase (EC 2.4.1.122). Genes: C1galt1 (HYDTET_R09498, A0A7K9MNM4)
  an N-acetyl-alpha-D-galactosaminyl derivative + UDP-alpha-D-galactose = a beta-D-galactosyl-(1->3)-N-acetyl-alpha-D-galactosaminyl derivative + UDP + H(+) [RHEA:15621]
Member: alpha-1,6-mannosyl-glycoprotein 6-beta-N-acetylglucosaminyltransferase (EC 2.4.1.155). Genes: Mgat5_1 (HYDTET_R09642, A0A7K9MRZ7)
  N(4)-{beta-D-GlcNAc-(1->2)-[beta-D-GlcNAc-(1->4)]-alpha-D-Man-(1->3)-[beta-D-GlcNAc-(1->2)-alpha-D-Man-(1->6)]-beta-D-Man-(1->4)-beta-D-GlcNAc-(1->4)-beta-D-GlcNAc}-L-asparaginyl-[protein] + UDP-N-acetyl-alpha-D-glucosamine = N(4)-{beta-D-GlcNAc-(1->2)-[beta-D-GlcNAc-(1->4)]-alpha-D-Man-(1->3)-[beta-D-GlcNAc-(1->2)-[beta-D-GlcNAc-(1->6)]-alpha-D-Man-(1->6)]-beta-D-Man-(1->4)-beta-D-GlcNAc-(1->4)-beta-D-GlcNAc}-L-asparaginyl-[protein] + UDP + H(+) [RHEA:16921]
Member: N-acetyllactosamine synthase (EC 2.4.1.90). Genes: B4galt1 (HYDTET_R05194, A0A7K9MER4), B4galt4 (HYDTET_R13124, A0A7K9MUE4)
  N-acetyl-D-glucosamine + UDP-alpha-D-galactose = beta-D-galactosyl-(1->4)-N-acetyl-D-glucosamine + UDP + H(+) [RHEA:17745]
Member: dolichyl-phosphate beta-D-mannosyltransferase (EC 2.4.1.83). Genes: Dpm1 (HYDTET_R00147, A0A7K9LYF8)
  a di-trans,poly-cis-dolichyl phosphate + GDP-alpha-D-mannose = a di-trans,poly-cis-dolichyl beta-D-mannosyl phosphate + GDP [RHEA:21184]
Member: dolichyl-diphosphooligosaccharide--protein glycotransferase (EC 2.4.99.18). Genes: Stt3a (HYDTET_R08486, A0A7K9LXF8), Stt3b (HYDTET_R07082, A0A7K9MTY2)
  a di-trans,poly-cis-dolichyl diphosphooligosaccharide + L-asparaginyl-[protein] = N(4)-(oligosaccharide-(1->4)-N-acetyl-beta-D-glucosaminyl-(1->4)-N-acetyl-beta-D-glucosaminyl)-L-asparaginyl-[protein] + a di-trans,poly-cis-dolichyl diphosphate + H(+) [RHEA:22980]
Member: galactosylgalactosylxylosylprotein 3-beta-glucuronosyltransferase (EC 2.4.1.135). Genes: B3gat2 (HYDTET_R07047, A0A7K9MA02), B3gat1_0 (HYDTET_R00172, A0A7K9MJ07), B3gat1_1 (HYDTET_R06924, A0A7K9MTY7)
  3-O-(beta-D-galactosyl-(1->3)-beta-D-galactosyl-(1->4)-beta-D-xylosyl)-L-seryl-[protein] + UDP-alpha-D-glucuronate = 3-O-(beta-D-GlcA-(1->3)-beta-D-Gal-(1->3)-beta-D-Gal-(1->4)-beta-D-Xyl)-L-seryl-[protein] + UDP + H(+) [RHEA:24168]
Member: GDP-Man:Man1GlcNAc2-PP-dolichol alpha-1,3-mannosyltransferase (EC 2.4.1.132); GDP-Man:Man2GlcNAc2-PP-dolichol alpha-1,6-mannosyltransferase (EC 2.4.1.257). Genes: Alg2 (HYDTET_R01355, A0A7K9M7N6)
  a beta-D-Man-(1->4)-beta-D-GlcNAc-(1->4)-alpha-D-GlcNAc-diphospho-di-trans,poly-cis-dolichol + GDP-alpha-D-mannose = an alpha-D-Man-(1->3)-beta-D-Man-(1->4)-beta-D-GlcNAc-(1->4)-alpha-D-GlcNAc-diphospho-di-trans,poly-cis-dolichol + GDP + H(+) [RHEA:29515]
  an alpha-D-Man-(1->3)-beta-D-Man-(1->4)-beta-D-GlcNAc-(1->4)-alpha-D-GlcNAc-diphospho-di-trans,poly-cis-dolichol + GDP-alpha-D-mannose = an alpha-D-Man-(1->3)-[alpha-D-Man-(1->6)]-beta-D-Man-(1->4)-beta-D-GlcNAc-(1->4)-alpha-D-GlcNAc-diphospho-di-trans,poly-cis-dolichol + GDP + H(+) [RHEA:29519]
Member: GDP-Man:Man3GlcNAc2-PP-dolichol alpha-1,2-mannosyltransferase (EC 2.4.1.131). Genes: Alg11 (HYDTET_R06806, A0A7K9M394)
  an alpha-D-Man-(1->3)-[alpha-D-Man-(1->6)]-beta-D-Man-(1->4)-beta-D-GlcNAc-(1->4)-alpha-D-GlcNAc-diphospho-di-trans,poly-cis-dolichol + 2 GDP-alpha-D-mannose = an alpha-D-Man-(1->2)-alpha-D-Man-(1->2)-alpha-D-Man-(1->3)-[alpha-D-Man-(1->6)]-beta-D-Man-(1->4)-beta-D-GlcNAc-(1->4)-alpha-D-GlcNAc-diphospho-di-trans,poly-cis-dolichol + 2 GDP + 2 H(+) [RHEA:29523]
Member: dolichyl-P-Man:Man7GlcNAc2-PP-dolichol alpha-1,6-mannosyltransferase (EC 2.4.1.260). Genes: Alg12 (HYDTET_R10236, A0A7K9MR26)
  an alpha-D-Man-(1->2)-alpha-D-Man-(1->2)-alpha-D-Man-(1->3)-[alpha-D-Man-(1->2)-alpha-D-Man-(1->3)-alpha-D-Man-(1->6)]-beta-D-Man-(1->4)-beta-D-GlcNAc-(1->4)-alpha-D-GlcNAc-diphospho-di-trans,poly-cis-dolichol + a di-trans,poly-cis-dolichyl beta-D-mannosyl phosphate = an alpha-D-Man-(1->2)-alpha-D-Man-(1->2)-alpha-D-Man-(1->3)-[alpha-D-Man-(1->2)-alpha-D-Man-(1->3)-[alpha-D-Man-(1->6)]-alpha-D-Man-(1->6)]-beta-D-Man-(1->4)-beta-D-GlcNAc-(1->4)-alpha-D-GlcNAc-diphospho-di-trans,poly-cis-dolichol + a di-trans,poly-cis-dolichyl phosphate + H(+) [RHEA:29535]
Member: dolichyl-P-Glc:Man9GlcNAc2-PP-dolichol alpha-1,3-glucosyltransferase (EC 2.4.1.267). Genes: Alg6 (HYDTET_R06598, A0A7K9MA05)
  an alpha-D-Man-(1->2)-alpha-D-Man-(1->2)-alpha-D-Man-(1->3)-[alpha-D-Man-(1->2)-alpha-D-Man-(1->3)-[alpha-D-Man-(1->2)-alpha-D-Man-(1->6)]-alpha-D-Man-(1->6)]-beta-D-Man-(1->4)-beta-D-GlcNAc-(1->4)-alpha-D-GlcNAc-diphospho-di-trans,poly-cis-dolichol + a di-trans,poly-cis-dolichyl beta-D-glucosyl phosphate = an alpha-D-Glc-(1->3)-alpha-D-Man-(1->2)-alpha-D-Man-(1->2)-alpha-D-Man-(1->3)-[alpha-D-Man-(1->2)-alpha-D-Man-(1->3)-[alpha-D-Man-(1->2)-alpha-D-Man-(1->6)]-alpha-D-Man-(1->6)]-beta-D-Man-(1->4)-beta-D-GlcNAc-(1->4)-alpha-D-GlcNAc-diphospho-di-trans,poly-cis-dolichol + a di-trans,poly-cis-dolichyl phosphate + H(+) [RHEA:30635]
Member: glucosylceramide beta-1,4-galactosyltransferase (EC 2.4.1.274). Genes: B4galt5 (HYDTET_R02287, A0A7K9MQ18), B4galt6 (HYDTET_R14500, A0A7K9MVB9)
  a beta-D-glucosyl-(1<->1')-N-acylsphing-4-enine + UDP-alpha-D-galactose = a beta-D-Gal-(1->4)-beta-D-Glc-(1<->1)-Cer(d18:1(4E)) + UDP + H(+) [RHEA:31495]
Member: protein O-mannose beta-1,4-N-acetylglucosaminyltransferase (EC 2.4.1.312). Genes: Pomgnt2 (HYDTET_R08892, A0A7K9MLJ7)
  3-O-(alpha-D-mannosyl)-L-threonyl-[protein] + UDP-N-acetyl-alpha-D-glucosamine = 3-O-(N-acetyl-beta-D-glucosaminyl-(1->4)-alpha-D-mannosyl)-L-threonyl-[protein] + UDP + H(+) [RHEA:37663]
Member: polypeptide N-acetylgalactosaminyltransferase (EC 2.4.1.41). Genes: Galnt11 (HYDTET_R04023, A0A7K9LWX0), Galnt16 (HYDTET_R14361, A0A7K9LX88), Galnt6 (HYDTET_R06380, A0A7K9LYH2), Galntl6 (HYDTET_R00983, A0A7K9M314), Galnt3 (HYDTET_R08955, A0A7K9M351), Galnt7 (HYDTET_R00985, A0A7K9M3P6), Galnt14 (HYDTET_R07055, A0A7K9M6J5), Galnt2 (HYDTET_R13263, A0A7K9MWZ7)
  L-threonyl-[protein] + UDP-N-acetyl-alpha-D-galactosamine = a 3-O-[N-acetyl-alpha-D-galactosaminyl]-L-threonyl-[protein] + UDP + H(+) [RHEA:52424]
  L-seryl-[protein] + UDP-N-acetyl-alpha-D-galactosamine = a 3-O-[N-acetyl-alpha-D-galactosaminyl]-L-seryl-[protein] + UDP + H(+) [RHEA:23956]
Member: ditrans,polycis-polyprenyl diphosphate synthase [(2E,6E)-farnesyl diphosphate specific] (EC 2.5.1.87). Genes: Nus1 (HYDTET_R06866, A0A7K9MFX5)
  n isopentenyl diphosphate + (2E,6E)-farnesyl diphosphate = a di-trans,poly-cis-polyprenyl diphosphate + n diphosphate [RHEA:53008]
Member: dolichyl-phosphate-mannose--protein mannosyltransferase (EC 2.4.1.109). Genes: Pomt1 (HYDTET_R00046, A0A7K9MRV3)
  a di-trans,poly-cis-dolichyl beta-D-mannosyl phosphate + L-threonyl-[protein] = 3-O-(alpha-D-mannosyl)-L-threonyl-[protein] + a di-trans,poly-cis-dolichyl phosphate + H(+) [RHEA:53396]
  a di-trans,poly-cis-dolichyl beta-D-mannosyl phosphate + L-seryl-[protein] = 3-O-(alpha-D-mannosyl)-L-seryl-[protein] + a di-trans,poly-cis-dolichyl phosphate + H(+) [RHEA:17377]
Member. Genes: Pomgnt1 (HYDTET_R04321, A0A7K9MVV1)
  3-O-(alpha-D-mannosyl)-L-threonyl-[protein] + UDP-N-acetyl-alpha-D-glucosamine = 3-O-(N-acetyl-beta-D-glucosaminyl-(1->2)-alpha-D-mannosyl)-L-threonyl-[protein] + UDP + H(+) [RHEA:54128]
Member. Genes: Fut7 (HYDTET_R01920, A0A7K9LSS6)
  an N-acetyl-alpha-neuraminyl-(2->3)-beta-D-galactosyl-(1->4)-N-acetyl-beta-D-glucosaminyl derivative + GDP-beta-L-fucose = an alpha-Neu5Ac-(2->3)-beta-D-Gal-(1->4)-[alpha-L-Fuc-(1->3)]-beta-D-GlcNAc derivative + GDP + H(+) [RHEA:56076]
Member: 4-galactosyl-N-acetylglucosaminide 3-alpha-L-fucosyltransferase (EC 2.4.1.152). Genes: Fut9 (HYDTET_R15060, A0A7K9M505)
  an N-acetyl-alpha-neuraminyl-(2->3)-beta-D-galactosyl-(1->4)-N-acetyl-beta-D-glucosaminyl derivative + GDP-beta-L-fucose = an alpha-Neu5Ac-(2->3)-beta-D-Gal-(1->4)-[alpha-L-Fuc-(1->3)]-beta-D-GlcNAc derivative + GDP + H(+) [RHEA:56076]
  a beta-D-galactosyl-(1->4)-N-acetyl-beta-D-glucosaminyl derivative + GDP-beta-L-fucose = a beta-D-galactosyl-(1->4)-[alpha-L-fucosyl-(1->3)]-N-acetyl-beta-D-glucosaminyl derivative + GDP + H(+) [RHEA:14257]
  a neolactoside nLc4Cer + GDP-beta-L-fucose = a neolactoside III(3)-alpha-Fuc-nLc4Cer + GDP + H(+) [RHEA:48376]
  an alpha-Neu5Ac-(2->3)-beta-D-Gal-(1->4)-beta-D-GlcNAc-(1->3)-beta-D-Gal-(1->4)-beta-D-GlcNAc derivative + GDP-beta-L-fucose = an alpha-Neu5Ac-(2->3)-beta-D-Gal-(1->4)-beta-D-GlcNAc-(1->3)-beta-D-Gal-(1->4)-[alpha-L-Fuc-(1->3)]-beta-D-GlcNAc derivative + GDP + H(+) [RHEA:68044]
  beta-D-Gal-(1->4)-beta-D-GlcNAc-(1->3)-beta-D-Gal-(1->4)-D-Glc + GDP-beta-L-fucose = beta-D-Gal-(1->4)-[alpha-L-Fuc-(1->3)]-beta-D-GlcNAc-(1->3)-beta-D-Gal-(1->4)-D-Glc + GDP + H(+) [RHEA:77187]
  alpha-D-galactosyl-(1->3)-beta-D-galactosyl-(1->4)-N-acetyl-beta-D-glucosaminyl-(1->3)-beta-D-galactosyl-(1->4)-beta-D-glucosyl-(1<->1')-ceramide + GDP-beta-L-fucose = a neolactoside IV(3)-alpha-Gal,III(3)-alpha-Fuc-nLc4Cer + GDP + H(+) [RHEA:48380]
  alpha-N-glycoloylneuraminosyl-(2->3)-beta-D-galactosyl-(1->4)-N-acetyl-beta-D-glucosaminyl-(1->3)-beta-D-galactosyl-(1->4)-N-acetyl-beta-D-glucosaminyl-(1->3)-beta-D-galactosyl-(1->4)-beta-D-glucosyl-(1<->1')-ceramide + GDP-beta-L-fucose = alpha-N-glycoloylneuraminosyl-(2->3)-beta-D-galactosyl-(1->4)-N-acetyl-beta-D-glucosaminyl-(1->3)-beta-D-galactosyl-(1->4)-[alpha-L-fucosyl-(1->3)]-N-acetyl-beta-D-glucosaminyl-(1->3)-beta-D-galactosyl-(1->4)-beta-D-glucosyl-(1<->1')-ceramide + GDP + H(+) [RHEA:48388]
  an alpha-L-Fuc-(1->2)-beta-D-Gal-(1->4)-beta-D-GlcNAc derivative + GDP-beta-L-fucose = an alpha-L-Fuc-(1->2)-beta-D-Gal-(1->4)-[alpha-L-Fuc-(1->3)]-beta-D-GlcNAc derivative + GDP + H(+) [RHEA:77191]
Member: 4-galactosyl-N-acetylglucosaminide 3-alpha-L-fucosyltransferase (EC 2.4.1.152); 3-galactosyl-N-acetylglucosaminide 4-alpha-L-fucosyltransferase (EC 2.4.1.65). Genes: Fut3 (HYDTET_R12629, A0A7K9MWI3)
  an N-acetyl-alpha-neuraminyl-(2->3)-beta-D-galactosyl-(1->4)-N-acetyl-beta-D-glucosaminyl derivative + GDP-beta-L-fucose = an alpha-Neu5Ac-(2->3)-beta-D-Gal-(1->4)-[alpha-L-Fuc-(1->3)]-beta-D-GlcNAc derivative + GDP + H(+) [RHEA:56076]
  a beta-D-galactosyl-(1->4)-N-acetyl-beta-D-glucosaminyl derivative + GDP-beta-L-fucose = a beta-D-galactosyl-(1->4)-[alpha-L-fucosyl-(1->3)]-N-acetyl-beta-D-glucosaminyl derivative + GDP + H(+) [RHEA:14257]
  an alpha-Neu5Ac-(2->3)-beta-D-Gal-(1->4)-beta-D-GlcNAc-(1->3)-beta-D-Gal-(1->4)-[alpha-L-Fuc-(1->3)]-beta-D-GlcNAc derivative + GDP-beta-L-fucose = an alpha-Neu5Ac-(2->3)-beta-D-Gal-(1->4)-[alpha-L-Fuc-(1->3)]-beta-D-GlcNAc-(1->3)-beta-D-Gal-(1->4)-[alpha-L-Fuc-(1->3)]-beta-D-GlcNAc derivative + GDP + H(+) [RHEA:52864]
  beta-D-galactosyl-(1->4)-N-acetyl-D-glucosamine + GDP-beta-L-fucose = beta-D-galactosyl-(1->4)-[alpha-L-fucosyl-(1->3)]-N-acetyl-D-glucosamine + GDP + H(+) [RHEA:62824]
  a beta-D-galactosyl-(1->3)-N-acetyl-beta-D-glucosaminyl derivative + GDP-beta-L-fucose = a beta-D-galactosyl-(1->3)-[alpha-L-fucosyl-(1->4)]-N-acetyl-beta-D-glucosaminyl derivative + GDP + H(+) [RHEA:23628]
  an alpha-Neu5Ac-(2->3)-beta-D-Gal-(1->3)-D-GlcNAc derivative + GDP-beta-L-fucose = an alpha-Neu5Ac-(2->3)-beta-D-Gal-(1->3)-[alpha-L-Fuc-(1->4)]-beta-D-GlcNAc derivative + GDP + H(+) [RHEA:62904]
Member: 4-galactosyl-N-acetylglucosaminide 3-alpha-L-fucosyltransferase (EC 2.4.1.152). Genes: Fut4 (HYDTET_R01070, A0A7K9MDR9)
  an N-acetyl-alpha-neuraminyl-(2->3)-beta-D-galactosyl-(1->4)-N-acetyl-beta-D-glucosaminyl derivative + GDP-beta-L-fucose = an alpha-Neu5Ac-(2->3)-beta-D-Gal-(1->4)-[alpha-L-Fuc-(1->3)]-beta-D-GlcNAc derivative + GDP + H(+) [RHEA:56076]
  a beta-D-galactosyl-(1->4)-N-acetyl-beta-D-glucosaminyl derivative + GDP-beta-L-fucose = a beta-D-galactosyl-(1->4)-[alpha-L-fucosyl-(1->3)]-N-acetyl-beta-D-glucosaminyl derivative + GDP + H(+) [RHEA:14257]
  an alpha-Neu5Ac-(2->3)-beta-D-Gal-(1->4)-beta-D-GlcNAc-(1->3)-beta-D-Gal-(1->4)-beta-D-GlcNAc derivative + GDP-beta-L-fucose = an alpha-Neu5Ac-(2->3)-beta-D-Gal-(1->4)-beta-D-GlcNAc-(1->3)-beta-D-Gal-(1->4)-[alpha-L-Fuc-(1->3)]-beta-D-GlcNAc derivative + GDP + H(+) [RHEA:68044]
  an alpha-Neu5Ac-(2->3)-beta-D-Gal-(1->4)-beta-D-GlcNAc6S derivative + GDP-beta-L-fucose = an alpha-Neu5Ac-(2->3)-beta-D-Gal-(1->4)-[alpha-L-Fuc-(1->3)]-beta-D-GlcNAc6S derivative + GDP + H(+) [RHEA:62004]
Member. Genes: Uggt1 (HYDTET_R13075, A0A7K9LTH8)
  N(4)-(alpha-D-Man-(1->2)-alpha-D-Man-(1->2)-alpha-D-Man-(1->3)-[alpha-D-Man-(1->2)-alpha-D-Man-(1->3)-[alpha-D-Man-(1->2)-alpha-D-Man-(1->6)]-alpha-D-Man-(1->6)]-beta-D-Man-(1->4)-beta-D-GlcNAc-(1->4)-beta-D-GlcNAc)-L-asparaginyl-[protein] (N-glucan mannose isomer 9A1,2,3B1,2,3) + UDP-alpha-D-glucose = N(4)-(alpha-D-Glc-(1->3)-alpha-D-Man-(1->2)-alpha-D-Man-(1->2)-alpha-D-Man-(1->3)-[alpha-D-Man-(1->2)-alpha-D-Man-(1->3)-[alpha-D-Man-(1->2)-alpha-D-Man-(1->6)]-alpha-D-Man-(1->6)]-beta-D-Man-(1->4)-beta-D-GlcNAc-(1->4)-beta-D-GlcNAc)-L-asparaginyl-[protein] + UDP + H(+) [RHEA:61304]
Member: peptide-O-fucosyltransferase (EC 2.4.1.221). Genes: Fut10 (HYDTET_R13215, A0A7K9MU05)
  L-seryl-[protein] + GDP-beta-L-fucose = 3-O-(alpha-L-fucosyl)-L-seryl-[protein] + GDP + H(+) [RHEA:63644]
  L-threonyl-[protein] + GDP-beta-L-fucose = 3-O-(alpha-L-fucosyl)-L-threonyl-[protein] + GDP + H(+) [RHEA:70491]
Member: peptide-O-fucosyltransferase (EC 2.4.1.221). Genes: Pofut1 (HYDTET_R14276, A0A7K9MMF2)
  L-threonyl-[protein] + GDP-beta-L-fucose = 3-O-(alpha-L-fucosyl)-L-threonyl-[protein] + GDP + H(+) [RHEA:70491]
  L-seryl-[protein] + GDP-beta-L-fucose = 3-O-(alpha-L-fucosyl)-L-seryl-[protein] + GDP + H(+) [RHEA:63644]
Member: polyprenal reductase (EC 1.3.1.94); 3-oxo-5alpha-steroid 4-dehydrogenase (NADP(+)) (EC 1.3.1.22). Genes: Srd5a3 (HYDTET_R07093, A0A7K9MCU3)
  a di-trans,poly-cis-dolichal + NADP(+) = a di-trans,poly-cis-polyprenal + NADPH + H(+) [RHEA:80727]
  androst-4-ene-3,17-dione + NADPH + H(+) = 5alpha-androstan-3,17-dione + NADP(+) [RHEA:50816]
  a 3-oxo-5alpha-steroid + NADP(+) = a 3-oxo-Delta(4)-steroid + NADPH + H(+) [RHEA:54384]
  17beta-hydroxy-5alpha-androstan-3-one + NADP(+) = testosterone + NADPH + H(+) [RHEA:50820]
Other members. Genes: Ext1c (HYDTET_R07942, A0A7K9LSN0), Galnt13 (HYDTET_R13761, A0A7K9LWZ1), Rpn2 (HYDTET_R00345, A0A7K9LYJ0), Alg8 (HYDTET_R02167, A0A7K9M1E4), Galnt17 (HYDTET_R04105, A0A7K9M457), Ostc (HYDTET_R03601, A0A7K9M5F3), Galnt4 (HYDTET_R14964, A0A7K9M728), Dad1 (HYDTET_R01310, A0A7K9M8N2), Ext1 (HYDTET_R01055, A0A7K9M8Y3), Alg9 (HYDTET_R04832, A0A7K9M9E2), Dpm2 (HYDTET_R09076, A0A7K9M9L3), Ddost (HYDTET_R09238, A0A7K9MDE8), Pomt2 (HYDTET_R02118, A0A7K9MGG3), Galnt8 (HYDTET_R06558, A0A7K9MHL8), Ogt (HYDTET_R07532, A0A7K9MI01), Galnt1 (HYDTET_R14374, A0A7K9MKL5), Magt1 (HYDTET_R03856, A0A7K9MMP0), Tmtc3 (HYDTET_R08747, A0A7K9MSF1), Tmtc4 (HYDTET_R08421, A0A7K9MT89), B4galt3_1 (HYDTET_R06923, A0A7K9MU13), Rpn1 (HYDTET_R03524, A0A7K9MV39), Tmtc2 (HYDTET_R05726, A0A7K9MVN8), Galnt9 (HYDTET_R07110, A0A7K9MWJ8)
